AMP biosynthesis via salvage pathway in Mycolicibacterium holsaticum

Class: Purine metabolism. Proteins placed by automatic annotation (unreviewed entries).

Sub-pathway: AMP from ADP
Step 1 of 1: adenylate kinase (EC 2.7.4.3). Genes: adk (BHQ17_12950, A0A1E3RUR1)
  AMP + ATP = 2 ADP [RHEA:12973]

Sub-pathway: AMP from adenine
Step 1 of 1: adenine phosphoribosyltransferase (EC 2.4.2.7). Genes: apt (BHQ17_04295, A0A1E3S1Q5)
  AMP + diphosphate = 5-phospho-alpha-D-ribose 1-diphosphate + adenine [RHEA:16609]
